Organism: Nonlabens arenilitoris. Proteins placed by automatic annotation (unreviewed entries).

Sub-pathway: dUMP from dCTP (dUTP route)
Step 2 of 2: dUTP diphosphatase (EC 3.6.1.23). Genes: dut (BST92_05370, A0A2S7U8X6)
  dUTP + H2O = dUMP + diphosphate + H(+) [RHEA:10248]

Pathway: dUMP biosynthesis (pyrimidine metabolism) in Nonlabens arenilitoris.
